# Alanine, aspartate and glutamate metabolism - Phocoenobacter atlanticus
KEGG pathway patl00250
Organism: Phocoenobacter atlanticus (Prokaryotes > Bacteria > other Gammaproteobacteria > Phocoenobacter)
Projected from a reference pathway through KEGG orthologs, so not all of it need apply to this organism.
Class: Metabolism > Amino acid metabolism

Reactions:
- L-Glutamate <=> Ammonia + 2-Oxoglutarate. L-Glutamate + NADP+ + H2O <=> 2-Oxoglutarate + Ammonia + NADPH + H+ (R00248, EC 1.4.1.13). Catalysed by glutamate synthase (NADPH) small chain: KGI96_08805.
- L-Glutamine + 2-Oxoglutarate => L-Glutamate. 2 L-Glutamate + NADP+ <=> L-Glutamine + 2-Oxoglutarate + NADPH + H+ (R00114, EC 1.4.1.13). Catalysed by glutamate synthase (NADPH) small chain: KGI96_08805.
- L-Glutamate => L-Glutamine. ATP + L-Glutamate + Ammonia <=> ADP + Orthophosphate + L-Glutamine (R00253, EC 6.3.1.2). Catalysed by glutamine synthetase: glnA (KGI96_08800).
- L-Glutamine => D-Glucosamine 6-phosphate. L-Glutamine + D-Fructose 6-phosphate <=> L-Glutamate + D-Glucosamine 6-phosphate (R00768, EC 2.6.1.16). Catalysed by glutamine---fructose-6-phosphate transaminase (isomerizing): glmS (KGI96_10760).
- L-Glutamine => 5-Phosphoribosylamine. 5-Phosphoribosylamine + Diphosphate + L-Glutamate <=> L-Glutamine + 5-Phospho-alpha-D-ribose 1-diphosphate + H2O (R01072, EC 2.4.2.14). Catalysed by amidophosphoribosyltransferase: purF (KGI96_08945).
- (S)-1-Pyrroline-5-carboxylate <=> L-Glutamate. (S)-1-Pyrroline-5-carboxylate + NAD+ + 2 H2O <=> L-Glutamate + NADH + H+ (R00707, EC 1.2.1.88). Catalysed by RHH-type transcriptional regulator, proline utilization regulon repressor / proline dehydrogenase / delta 1-pyrroline-5-carboxylate dehydrogenase: putA (KGI96_08985).
- (S)-1-Pyrroline-5-carboxylate <=> L-Glutamate. (S)-1-Pyrroline-5-carboxylate + NADP+ + 2 H2O <=> L-Glutamate + NADPH + H+ (R00708, EC 1.2.1.88). Catalysed by RHH-type transcriptional regulator, proline utilization regulon repressor / proline dehydrogenase / delta 1-pyrroline-5-carboxylate dehydrogenase: putA.
- Pyruvate => L-Alanine. L-Alanine + NAD+ + H2O <=> Pyruvate + Ammonia + NADH + H+ (R00396, EC 1.4.1.1). Catalysed by alanine dehydrogenase: ald (KGI96_09430).
- L-Aspartate <=> Oxaloacetate. L-Aspartate + 2-Oxoglutarate <=> Oxaloacetate + L-Glutamate (R00355, EC 2.6.1.1). Catalysed by aspartate aminotransferase: KGI96_04190.
- L-Asparagine => L-Aspartate. L-Asparagine + H2O <=> L-Aspartate + Ammonia (R00485, EC 3.5.1.1). Catalysed by L-asparaginase: KGI96_02735.
- L-Aspartate => Fumarate. L-Aspartate <=> Fumarate + Ammonia (R00490, EC 4.3.1.1). Catalysed by aspartate ammonia-lyase: aspA (KGI96_06180).
- L-Aspartate <=> D-Aspartate (R00491, EC 5.1.1.13). Catalysed by aspartate racemase: KGI96_02925.
- L-Aspartate <=> L-Asparagine. ATP + L-Aspartate + L-Glutamine + H2O <=> AMP + Diphosphate + L-Asparagine + L-Glutamate (R00578, EC 6.3.5.4). Catalysed by asparagine synthase (glutamine-hydrolysing): asnB (KGI96_10215).
- L-Aspartate => N6-(1,2-Dicarboxyethyl)-AMP. GTP + IMP + L-Aspartate <=> GDP + Orthophosphate + N6-(1,2-Dicarboxyethyl)-AMP (R01135, EC 6.3.4.4). Catalysed by adenylosuccinate synthase: KGI96_01320.
- N6-(1,2-Dicarboxyethyl)-AMP => Fumarate. N6-(1,2-Dicarboxyethyl)-AMP <=> Fumarate + AMP (R01083, EC 4.3.2.2). Catalysed by adenylosuccinate lyase: purB (KGI96_02130).
- L-Aspartate => N-(L-Arginino)succinate. ATP + L-Citrulline + L-Aspartate <=> AMP + Diphosphate + N-(L-Arginino)succinate (R01954, EC 6.3.4.5). Catalysed by argininosuccinate synthase: argG (KGI96_02030).
- N-(L-Arginino)succinate => Fumarate. N-(L-Arginino)succinate <=> Fumarate + L-Arginine (R01086, EC 4.3.2.1). Catalysed by argininosuccinate lyase: argH (KGI96_02160).

Compounds on the reference map, across all species:
Ammonia; Pyruvate; L-Glutamate; 2-Oxoglutarate; Oxaloacetate; L-Alanine; Succinate; L-Aspartate; L-Glutamine; Fumarate; L-Asparagine; Citrate; Carbamoyl phosphate; Succinate semialdehyde; 4-Aminobutanoate; D-Glucosamine 6-phosphate; D-Aspartate; N-Carbamoyl-L-aspartate; 2-Oxoglutaramate; N-Acetyl-L-aspartate; 2-Oxosuccinamate; 5-Phosphoribosylamine; N-(L-Arginino)succinate; N6-(1,2-Dicarboxyethyl)-AMP; (S)-1-Pyrroline-5-carboxylate; N-Acetylaspartylglutamate; beta-Citryl-L-glutamate; N-Acetylaspartylglutamylglutamate

Related pathways:
- Glycolysis / Gluconeogenesis; Citrate cycle (TCA cycle); Arginine biosynthesis; Purine metabolism; Pyrimidine metabolism; Glycine, serine and threonine metabolism; Monobactam biosynthesis; Lysine biosynthesis; Arginine and proline metabolism; Cyanoamino acid metabolism; D-Amino acid metabolism; Glutathione metabolism; Amino sugar and nucleotide sugar metabolism; Pyruvate metabolism; Glyoxylate and dicarboxylate metabolism; Butanoate metabolism; C5-Branched dibasic acid metabolism; Nicotinate and nicotinamide metabolism; Pantothenate and CoA biosynthesis; Porphyrin metabolism; Nitrogen metabolism
